GMP biosynthesis in Boudabousia tangfeifanii

Class: Purine metabolism. Proteins placed by automatic annotation (unreviewed entries).

Sub-pathway: GMP from XMP (L-Gln route)
Step 1 of 1: GMP synthase (glutamine-hydrolyzing) (EC 6.3.5.2). Genes: guaA (BK816_06495, A0A1D9MMB8)
  XMP + L-glutamine + ATP + H2O = GMP + L-glutamate + AMP + diphosphate + 2 H(+) [RHEA:11680]
